Nicotinate and nicotinamide metabolism - Orbus mooreae
KEGG pathway omo00760
Organism: Orbus mooreae (Prokaryotes > Bacteria > other Gammaproteobacteria > Orbus)
Projected from a reference pathway through KEGG orthologs, so not all of it need apply to this organism.
Class: Metabolism > Metabolism of cofactors and vitamins

Reactions
* Nicotinate D-ribonucleotide <=> Deamino-NAD+. ATP + Nicotinate D-ribonucleotide <=> Diphosphate + Deamino-NAD+ (R03005, EC 2.7.7.1, 2.7.7.18). Catalysed by nicotinate-nucleotide adenylyltransferase: nadD (RHO11_06585); HTH-type transcriptional regulator, transcriptional repressor of NAD biosynthesis genes: nadR (RHO11_13040), nadR (RHO11_13620).
* Deamino-NAD+ => NAD+. ATP + Deamino-NAD+ + L-Glutamine + H2O <=> AMP + Diphosphate + NAD+ + L-Glutamate (R00257, EC 6.3.5.1). Catalysed by NAD+ synthase (glutamine-hydrolysing): RHO11_13530.
* Nicotinate D-ribonucleotide <=> Nicotinate. Nicotinate D-ribonucleotide + Diphosphate + ADP + Orthophosphate <=> Nicotinate + 5-Phospho-alpha-D-ribose 1-diphosphate + ATP + H2O + H+ (R01724, EC 6.3.4.21). Catalysed by nicotinate phosphoribosyltransferase: pncB (RHO11_07640).
* Nicotinate D-ribonucleotide => Nicotinate D-ribonucleoside. Nicotinate D-ribonucleotide + H2O <=> Nicotinate D-ribonucleoside + Orthophosphate (R03346, EC 3.1.3.5). Catalysed by 5'/3'-nucleotidase: surE (RHO11_03140).
* Nicotinate D-ribonucleoside <=> Nicotinate. Nicotinate D-ribonucleoside + Orthophosphate <=> Nicotinate + alpha-D-Ribose 1-phosphate + H+ (R02295, EC 2.4.2.1). Catalysed by purine-nucleoside phosphorylase: RHO11_05935; purine-nucleoside phosphorylase: deoD (RHO11_12125).
* Deamino-NAD+ => Nicotinate D-ribonucleotide. Deamino-NAD+ + H2O <=> AMP + Nicotinate D-ribonucleotide (R03004, EC 3.6.1.22, 3.6.1.9). Catalysed by NAD+ diphosphatase: nudC (RHO11_12235); nucleoside triphosphate diphosphatase: mazG (RHO11_05070).
* NAD+ => Nicotinamide D-ribonucleotide. NAD+ + H2O <=> AMP + Nicotinamide D-ribonucleotide (R00103, EC 3.6.1.22, 3.6.1.9). Catalysed by NAD+ diphosphatase: nudC; nucleoside triphosphate diphosphatase: mazG.
* Nicotinamide D-ribonucleotide <=> NAD+. ATP + Nicotinamide D-ribonucleotide <=> Diphosphate + NAD+ (R00137, EC 2.7.7.1, 2.7.7.18). Catalysed by nicotinate-nucleotide adenylyltransferase: nadD; HTH-type transcriptional regulator, transcriptional repressor of NAD biosynthesis genes: nadR.
* NAD+ => NADP+. ATP + NAD+ <=> ADP + NADP+ (R00104, EC 2.7.1.23). Catalysed by NAD+ kinase: nadK (RHO11_08800).
* NAD+ => Nicotinamide. NAD+ + Histone N6-acetyl-L-lysine + H2O <=> Nicotinamide + Histone-L-lysine + O-Acetyl-ADP-ribose + H+ (R10633, EC 2.3.1.286). Catalysed by NAD-dependent protein deacetylase/lipoamidase: cobB (RHO11_09025).
* NAD+ => Nicotinamide. NAD+ + Protein N6-acetyl-L-lysine + H2O <=> Nicotinamide + Protein lysine + O-Acetyl-ADP-ribose + H+ (R10634, EC 2.3.1.286). Catalysed by NAD-dependent protein deacetylase/lipoamidase: cobB.
* NAD+ <=> NADP+. NADPH + NAD+ + H+ <=> NADP+ + NADH + H+ (R13176, EC 7.1.1.1). Catalysed by proton-translocating NAD(P)+ transhydrogenase subunit alpha: pntA (RHO11_03995); proton-translocating NAD(P)+ transhydrogenase subunit beta: pntB (RHO11_04000).
* Nicotinamide D-ribonucleotide => Nicotinamide-beta-riboside. Nicotinamide D-ribonucleotide + H2O <=> Nicotinamide-beta-riboside + Orthophosphate (R02323, EC 3.1.3.5). Catalysed by 5'/3'-nucleotidase: surE.
* Nicotinamide-beta-riboside <=> Nicotinamide. Nicotinamide-beta-riboside + Orthophosphate <=> Nicotinamide + alpha-D-Ribose 1-phosphate (R02294, EC 2.4.2.1). Catalysed by purine-nucleoside phosphorylase: RHO11_05935; purine-nucleoside phosphorylase: deoD.
* Nicotinamide-beta-riboside => Nicotinamide D-ribonucleotide. ATP + Nicotinamide-beta-riboside <=> ADP + Nicotinamide D-ribonucleotide (R02324, EC 2.7.1.22). Catalysed by HTH-type transcriptional regulator, transcriptional repressor of NAD biosynthesis genes: nadR.
